Organism: Povalibacter uvarum. Proteins placed by automatic annotation (unreviewed entries).

Sub-pathway: glutathione from L-cysteine and L-glutamate
Step 1 of 2: glutamate--cysteine ligase (EC 6.3.2.2). Genes: gshA (HNQ60_002312, A0A841HLH2)
  L-cysteine + L-glutamate + ATP = gamma-L-glutamyl-L-cysteine + ADP + phosphate + H(+) [RHEA:13285]
Step 2 of 2: glutathione synthase (EC 6.3.2.3). Genes: gshB (HNQ60_003678, A0A841HNC7)
  gamma-L-glutamyl-L-cysteine + glycine + ATP = glutathione + ADP + phosphate + H(+) [RHEA:13557]

Pathway: glutathione biosynthesis (sulfur metabolism) in Povalibacter uvarum.
